Pathway: Inositol phosphate metabolism - Pseudobacillus badius
KEGG pathway bbad00562
Organism: Pseudobacillus badius (Prokaryotes > Bacteria > Bacilli > Pseudobacillus)
Derived from the reference map by orthology, which does not show that the pathway is active here.
Class: Metabolism > Carbohydrate metabolism

Reactions:
1D-myo-Inositol 3-phosphate => myo-Inositol. 1D-myo-Inositol 3-phosphate + H2O <=> myo-Inositol + Orthophosphate (R01187, EC 3.1.3.25). Catalysed by myo-inositol-1(or 4)-monophosphatase: K7T73_05525.
Inositol 1-phosphate => myo-Inositol. Inositol 1-phosphate + H2O <=> myo-Inositol + Orthophosphate (R01185, EC 3.1.3.25). Catalysed by myo-inositol-1(or 4)-monophosphatase: K7T73_05525.
3-Oxopropanoate => Acetyl-CoA. 3-Oxopropanoate + CoA + NAD+ <=> Acetyl-CoA + CO2 + NADH + H+ (R00705, EC 1.2.1.18, 1.2.1.27). Catalysed by malonate-semialdehyde dehydrogenase (acetylating) / methylmalonate-semialdehyde dehydrogenase: K7T73_04725, K7T73_19645.
3-Oxopropanoate => Acetyl-CoA. 3-Oxopropanoate + CoA + NADP+ <=> Acetyl-CoA + CO2 + NADPH + H+ (R00706, EC 1.2.1.18). Catalysed by malonate-semialdehyde dehydrogenase (acetylating) / methylmalonate-semialdehyde dehydrogenase: K7T73_04725, K7T73_19645.
Glycerone phosphate => D-Glyceraldehyde 3-phosphate. D-Glyceraldehyde 3-phosphate <=> Glycerone phosphate (R01015, EC 5.3.1.1). Catalysed by triosephosphate isomerase (TIM): tpiA (K7T73_17070).
myo-Inositol 4-phosphate => myo-Inositol. myo-Inositol 4-phosphate + H2O <=> myo-Inositol + Orthophosphate (R01186, EC 3.1.3.25). Catalysed by myo-inositol-1(or 4)-monophosphatase: K7T73_05525.
